One subsystem of KBase model GCF_001310255.1, a genome-scale metabolic model of Brevundimonas sp. DS20: 24 reactions and 22 genes.
The model file names no subsystems; reactions are grouped by the subsystem or pathway that their identifiers have in BiGG, VMH, KEGG or MetaCyc, so a group may be only a fragment of its pathway.

1. Propanoyl-CoA:carbon-dioxide ligase (ADP-forming), EC 6.4.1.3
   ATP + Propionyl-CoA + H2CO3 → ADP + Phosphate + H+ + D-methylmalonyl-CoA  (cytosol)
   Genes: JL11_RS07145

2. Methylmalonyl-CoA epimerase, EC 5.1.99.1
   L-methylmalonyl-CoA ⇌ D-methylmalonyl-CoA  (cytosol)
   Genes: JL11_RS07165

3. (2S,3S)-3-hydroxy-2-methylbutanoyl-CoA:NAD+ oxidoreductase, EC 1.1.1.178, 1.1.1.35
   NAD + 2-methyl-3-hydroxy-butyryl-CoA ⇌ NADH + H+ + 2-Methylacetoacetyl-CoA  (cytosol)
   Genes: JL11_RS10700 and JL11_RS01280

4. acetyl-CoA:propanoyl-CoA 2-C-acetyltransferase, EC 2.3.1.16, 2.3.1.9
   Acetyl-CoA + Propionyl-CoA ⇌ CoA + 2-Methylacetoacetyl-CoA  (cytosol)
   Genes: JL11_RS00550 and JL11_RS01275 and JL11_RS01410

5. 2-methylpropanoyl-CoA:enzyme N6-(dihydrolipoyl)lysine S-(2-methylpropanoyl)transferase, EC 2.3.1.168
   Dihydrolipoamide + Isobutyryl-CoA ⇌ CoA + S-(2-Methylpropionyl)-dihydrolipoamide  (cytosol)
   Genes: JL11_RS03600

6. rxn07431, EC 1.2.4.4
   Lipoamide + 2-Methyl-1-hydroxypropyl-TPP ⇌ TPP + S-(2-Methylpropionyl)-dihydrolipoamide  (cytosol)
   Genes: JL11_RS03595 and JL11_RS03590

7. rxn07434, EC 1.2.4.4
   TPP + H+ + 3MOP → CO2 + 2-Methyl-1-hydroxybutyl-TPP  (cytosol)
   Genes: JL11_RS03595 and JL11_RS03590

8. rxn07435, EC 1.2.4.4
   Lipoamide + 2-Methyl-1-hydroxybutyl-TPP ⇌ TPP + S-(2-Methylbutanoyl)-dihydrolipoamide-E  (cytosol)
   Genes: JL11_RS03595 and JL11_RS03590

9. rxn07433, EC 1.2.4.4
   Lipoamide + 3-Methyl-1-hydroxybutyl-TPP ⇌ TPP + S-(3-Methylbutanoyl)-dihydrolipoamide-E  (cytosol)
   Genes: JL11_RS03595 and JL11_RS03590

10. rxn07430, EC 1.2.4.4
   TPP + H+ + 3-Methyl-2-oxobutanoate → CO2 + 2-Methyl-1-hydroxypropyl-TPP  (cytosol)
   Genes: JL11_RS03595 and JL11_RS03590

11. rxn07432, EC 1.2.4.4
   TPP + H+ + 4MOP ⇌ CO2 + 3-Methyl-1-hydroxybutyl-TPP  (cytosol)
   Genes: JL11_RS03595 and JL11_RS03590

12. 3-methylbutanoyl-CoA:enzyme N6-(dihydrolipoyl)lysine S-(3-methylbutanoyl)transferase, EC 2.3.1.168
   Dihydrolipoamide + Isovaleryl-CoA ⇌ CoA + S-(3-Methylbutanoyl)-dihydrolipoamide-E  (cytosol)
   Genes: JL11_RS03600

13. (S)-2-methylbutanoyl-CoA:enzyme N6-(dihydrolipoyl)lysine S-(2-methylbutanoyl)transferase, EC 2.3.1.168
   Dihydrolipoamide + 2-Methylbutyryl-CoA ⇌ CoA + S-(2-Methylbutanoyl)-dihydrolipoamide-E  (cytosol)
   Genes: JL11_RS03600

14. (S)-3-Hydroxy-3-methylglutaryl-CoA hydro-lyase (trans-3-methylglutaconyl-CoA-forming), EC 4.2.1.18
   HMG-CoA ⇌ H2O + 3-Methylglutaconyl-CoA  (cytosol)
   Genes: JL11_RS12925

15. 3-Methylcrotonoyl-CoA:carbon-dioxide ligase (ADP-forming), EC 6.4.1.4
   ATP + H2CO3 + Dimethylacryloyl-CoA ⇌ ADP + Phosphate + H+ + 3-Methylglutaconyl-CoA  (cytosol)
   Genes: JL11_RS14055 or JL11_RS12935

16. L-Isoleucine:2-oxoglutarate aminotransferase, EC 2.6.1.42
   2-Oxoglutarate + L-Isoleucine ⇌ L-Glutamate + 3MOP  (cytosol)
   Genes: JL11_RS15885

17. L-Valine:2-oxoglutarate aminotransferase, EC 2.6.1.42, 2.6.1.6
   2-Oxoglutarate + L-Valine ⇌ L-Glutamate + 3-Methyl-2-oxobutanoate  (cytosol)
   Genes: JL11_RS15885

18. L-Leucine:2-oxoglutarate aminotransferase, EC 2.6.1.42, 2.6.1.6, 2.6.1.67
   2-Oxoglutarate + L-Leucine ⇌ L-Glutamate + 4MOP  (cytosol)
   Genes: JL11_RS15885

19. (S)-3-Hydroxyisobutyryl-CoA hydro-lyase, EC 4.2.1.17
   H2O + Methacrylyl-CoA ⇌ (S)-3-Hydroxyisobutyryl-CoA  (cytosol)
   Genes: JL11_RS06525 and JL11_RS02440 and JL11_RS07370

20. (S)-3-Hydroxyisobutyryl-CoA hydrolase, EC 3.1.2.4
   H2O + (S)-3-Hydroxyisobutyryl-CoA → CoA + H+ + 3-Hydroxyisobutyrate  (cytosol)
   Genes: JL11_RS05725

21. (2S,3S)-3-Hydroxy-2-methylbutanoyl-CoA hydro-liase, EC 4.2.1.17
   2-methyl-3-hydroxy-butyryl-CoA ⇌ H2O + Tiglyl-CoA  (cytosol)
   Genes: (JL11_RS06525 and JL11_RS02440 and JL11_RS07370) or JL11_RS01280

22. Branched-chain acyl-CoA dehydrogenase, EC 1.3.99.12
   FADH2 + Tiglyl-CoA → FAD + H+ + 2-Methylbutyryl-CoA  (cytosol)
   Genes: JL11_RS05710

23. 3-Methylbutanoyl-CoA:(acceptor) 2,3-oxidoreductase, EC 1.3.8.4, 1.3.99.10, 1.3.99.3
   FADH2 + Dimethylacryloyl-CoA → FAD + H+ + Isovaleryl-CoA  (cytosol)
   Genes: JL11_RS13285

24. (R)-Methylmalonyl-CoA CoA-carbonylmutase, EC 5.4.99.2
   L-methylmalonyl-CoA ⇌ Succinyl-CoA  (cytosol)
   Genes: JL11_RS07155 and JL11_RS07160

Subsystem: Valine, leucine and isoleucine degradation